IMP biosynthesis via de novo pathway in Ectothiorhodosinus mongolicus

Class: Purine metabolism. Proteins placed by automatic annotation (unreviewed entries).

Sub-pathway: IMP from 5-formamido-1-(5-phospho-D-ribosyl)imidazole-4-carboxamide
Step 1 of 1: IMP cyclohydrolase (EC 3.5.4.10); phosphoribosylaminoimidazolecarboxamide formyltransferase (EC 2.1.2.3). Genes: purH (SAMN05216526_0643, A0A1R3VRB1)
  IMP + H2O = 5-formamido-1-(5-phospho-D-ribosyl)imidazole-4-carboxamide [RHEA:18445]
  (6R)-10-formyltetrahydrofolate + 5-amino-1-(5-phospho-beta-D-ribosyl)imidazole-4-carboxamide = 5-formamido-1-(5-phospho-D-ribosyl)imidazole-4-carboxamide + (6S)-5,6,7,8-tetrahydrofolate [RHEA:22192]

Sub-pathway: N(1)-(5-phospho-D-ribosyl)glycinamide from 5-phospho-alpha-D-ribose 1-diphosphate
Step 1 of 2: amidophosphoribosyltransferase (EC 2.4.2.14). Genes: purF (SAMN05216526_0451, A0A1R3VSA8)
  5-phospho-beta-D-ribosylamine + L-glutamate + diphosphate = 5-phospho-alpha-D-ribose 1-diphosphate + L-glutamine + H2O [RHEA:14905]
Step 2 of 2: phosphoribosylamine--glycine ligase (EC 6.3.4.13). Genes: purD (SAMN05216526_0644, A0A1R3VPH0)
  5-phospho-beta-D-ribosylamine + glycine + ATP = N(1)-(5-phospho-beta-D-ribosyl)glycinamide + ADP + phosphate + H(+) [RHEA:17453]

Sub-pathway: N(2)-formyl-N(1)-(5-phospho-D-ribosyl)glycinamide from N(1)-(5-phospho-D-ribosyl)glycinamide (10-formyl THF route)
Step 1 of 1: phosphoribosylglycinamide formyltransferase 1 (EC 2.1.2.2). Genes: purN (SAMN05216526_0589, A0A1R3VP25)
  N(1)-(5-phospho-beta-D-ribosyl)glycinamide + (6R)-10-formyltetrahydrofolate = N(2)-formyl-N(1)-(5-phospho-beta-D-ribosyl)glycinamide + (6S)-5,6,7,8-tetrahydrofolate + H(+) [RHEA:15053]

Sub-pathway: 5-amino-1-(5-phospho-D-ribosyl)imidazole from N(2)-formyl-N(1)-(5-phospho-D-ribosyl)glycinamide
Step 1 of 2: phosphoribosylformylglycinamidine synthase (EC 6.3.5.3). Genes: purL (SAMN05216526_1796, A0A1R3W843)
  N(2)-formyl-N(1)-(5-phospho-beta-D-ribosyl)glycinamide + L-glutamine + ATP + H2O = 2-formamido-N(1)-(5-O-phospho-beta-D-ribosyl)acetamidine + L-glutamate + ADP + phosphate + H(+) [RHEA:17129]
Step 2 of 2: phosphoribosylformylglycinamidine cyclo-ligase (EC 6.3.3.1). Genes: purM (SAMN05216526_0588, A0A1R3VP48)
  2-formamido-N(1)-(5-O-phospho-beta-D-ribosyl)acetamidine + ATP = 5-amino-1-(5-phospho-beta-D-ribosyl)imidazole + ADP + phosphate + H(+) [RHEA:23032]

Sub-pathway: 5-amino-1-(5-phospho-D-ribosyl)imidazole-4-carboxylate from 5-amino-1-(5-phospho-D-ribosyl)imidazole (N5-CAIR route)
Step 1 of 2: 5-(carboxyamino)imidazole ribonucleotide synthase (EC 6.3.4.18). Genes: purK (SAMN05216526_0980, A0A1R3VZL4)
  5-amino-1-(5-phospho-beta-D-ribosyl)imidazole + hydrogencarbonate + ATP = 5-carboxyamino-1-(5-phospho-D-ribosyl)imidazole + ADP + phosphate + 2 H(+) [RHEA:19317]
Step 2 of 2: 5-(carboxyamino)imidazole ribonucleotide mutase (EC 5.4.99.18). Genes: purE (SAMN05216526_0981, A0A1R3VVQ3)
  5-carboxyamino-1-(5-phospho-D-ribosyl)imidazole + H(+) = 5-amino-1-(5-phospho-D-ribosyl)imidazole-4-carboxylate [RHEA:13193]

Sub-pathway: 5-amino-1-(5-phospho-D-ribosyl)imidazole-4-carboxamide from 5-amino-1-(5-phospho-D-ribosyl)imidazole-4-carboxylate
Step 1 of 2: phosphoribosylaminoimidazolesuccinocarboxamide synthase (EC 6.3.2.6). Genes: purC (SAMN05216526_1216, A0A1R3VYC6)
  5-amino-1-(5-phospho-D-ribosyl)imidazole-4-carboxylate + L-aspartate + ATP = (2S)-2-[5-amino-1-(5-phospho-beta-D-ribosyl)imidazole-4-carboxamido]succinate + ADP + phosphate + 2 H(+) [RHEA:22628]
Step 2 of 2: adenylosuccinate lyase (EC 4.3.2.2). Genes: SAMN05216526_0218 (A0A1R3VP91)
  N(6)-(1,2-dicarboxyethyl)-AMP = fumarate + AMP [RHEA:16853]
  (2S)-2-[5-amino-1-(5-phospho-beta-D-ribosyl)imidazole-4-carboxamido]succinate = 5-amino-1-(5-phospho-beta-D-ribosyl)imidazole-4-carboxamide + fumarate [RHEA:23920]

Sub-pathway: formate from 10-formyl-5,6,7,8-tetrahydrofolate
Step 1 of 1: formyltetrahydrofolate deformylase (EC 3.5.1.10). Genes: purU (SAMN05216526_0143, A0A1R3VQ57)
  (6R)-10-formyltetrahydrofolate + H2O = (6S)-5,6,7,8-tetrahydrofolate + formate + H(+) [RHEA:19833]
